Pathway: Sulfur relay system - Intestinibaculum porci
KEGG pathway ebm04122
Organism: Intestinibaculum porci (Prokaryotes > Bacteria > other Bacillota > Intestinibaculum)
The steps and any description are KEGG's general ones. This genome's genes are matched to them by orthology.
Only part of this genome's gene assignments is listed here.
Class: Genetic Information Processing > Folding, sorting and degradation

Interactions and regulation (reference wiring, genes placed by orthology):
  SG0102_10040 [iscS]/SG0102_10840 [iscS]/SG0102_12200 [iscS] activates SG0102_26790 [moeB].
  SG0102_10040 [iscS]/SG0102_10840 [iscS]/SG0102_12200 [iscS] activates thiI.

Genes:
  mnmA (SG0102_09200): tRNA-specific 2-thiouridylase MnmA [K00566; EC 2.8.1.13]
  thiI (SG0102_10050): putative tRNA sulfurtransferase [K03151; EC 2.8.1.4]
  SG0102_10040: aminotransferase V [K04487; EC 2.8.1.7]
  SG0102_10840: aminotransferase V [K04487; EC 2.8.1.7]
  SG0102_12200: putative L-cysteine desulfurase [K04487; EC 2.8.1.7]
  SG0102_26790: adenylyltransferase [K21029; EC 2.7.7.80]
  SG0102_26780: peptidase [K21140; EC 3.13.1.6]
